Organism: Miscanthus sinensis
Source: MapMan bin assignment (PLAZA 5.0)

Genes assigned to this bin (2):
- Misin01G211400
- Misin02G207100

MapMan bin: RNA biosynthesis > organelle machinery > RNA polymerase activities > plastid-encoded RNA polymerase (PEP) complex > essential co-factor components > component PAP1/TAC3
Identifier: 15.6.1.2.2.1
Parent bin: RNA biosynthesis > organelle machinery > RNA polymerase activities > plastid-encoded RNA polymerase (PEP) complex > essential co-factor components
